# Chromatin organisation > DNA methylation > RNA-directed DNA methylation (RdDM) pathway > RNA polymerase-IV-positioning factor (SHH)

Organism: Vanilla planifolia
Source: MapMan bin assignment (PLAZA 5.0)

Genes assigned to this bin (2):
- HPP92_009869
- HPP92_003627

Identifier: 12.5.1.7
Parent bin: Chromatin organisation > DNA methylation > RNA-directed DNA methylation (RdDM) pathway
